Calvin cycle in Enterovirga rhinocerotis

Class: Carbohydrate biosynthesis. Proteins placed by automatic annotation (unreviewed entries).

Member: fructose-bisphosphate aldolase (EC 4.1.2.13). Genes: EV668_1932 (A0A4R7C7L9)
  beta-D-fructose 1,6-bisphosphate = D-glyceraldehyde 3-phosphate + dihydroxyacetone phosphate [RHEA:14729]
